Organism: Brassica rapa
Source: MapMan bin assignment (PLAZA 5.0)

Genes assigned to this bin (2):
- BraA07t29454Z
- BraA09t36632Z

MapMan bin: Protein modification > glycosylation > N-linked glycosylation > oligosaccharyl transferase (OST) complex > component DGL1
Identifier: 18.1.1.5.5
Parent bin: Protein modification > glycosylation > N-linked glycosylation > oligosaccharyl transferase (OST) complex
